Organism: Litorivita pollutaquae. Proteins placed by automatic annotation (unreviewed entries).

Other members. Genes: DI396_09400 (A0A2V4MLU8)

Pathway: nitrate reduction (assimilation) (nitrogen metabolism) in Litorivita pollutaquae.
